Organism: Manihot esculenta
Source: PlantRegMap
Method: promoter motif matches that lie in conserved elements or pass the FunTFBS conservation filter

Targets with a functional binding site (FunTFBS) (9):
Manes.03G099500, Manes.S078300, Manes.03G088100, Manes.16G120000, Manes.01G009700, Manes.15G082500, Manes.04G150600, Manes.09G075500, Manes.05G184000

Targets with a motif in a conserved element (46):
Manes.11G039800, Manes.05G192100, Manes.08G149800, Manes.12G104100, Manes.09G013700, Manes.15G181300, Manes.03G194800, Manes.09G170500, Manes.S004500, Manes.13G027100, Manes.07G080800, Manes.17G123700, Manes.13G127600, Manes.01G119000, Manes.04G140300, Manes.04G041000, Manes.09G060200, Manes.09G081300, Manes.07G037500, Manes.S103000, Manes.16G060000, Manes.13G054800, Manes.11G155400, Manes.05G126900, Manes.06G096000,
Manes.01G029200, Manes.05G058800, Manes.S084700, Manes.14G107100, Manes.04G042500, Manes.16G018500, Manes.03G019400, Manes.13G115000, Manes.02G039600, Manes.08G106000, Manes.03G050200, Manes.08G074200, Manes.01G115800, Manes.11G061500, Manes.S101900, Manes.13G004300, Manes.17G102500, Manes.03G094200, Manes.06G040900, Manes.11G017400, Manes.03G152600

Regulon: Manes.01G242300 targets
